Cysteine biosynthesis in Beutenbergia cavernae DSM 12333

Genome GCF_000023105.1 (Actinomycetota); 2 of 8 orthologous groups present.

- CysE, Serine acetyltransferase (COG1045; EC 2.3.1.30): BCAV_RS13145 (WP_015883095.1, 191 aa)
- CysK, Cysteine synthase (COG0031; EC 2.5.1.47): BCAV_RS02915 (WP_012725620.1, 358 aa), BCAV_RS05310 (WP_015881555.1, 465 aa), BCAV_RS13140 (WP_015883094.1, 311 aa)
Not found in this genome: CysN (COG2895), MET3 (COG2046), CysC (COG0529), CysH (COG0175), CysJ (COG0369), CysI (COG0155)
